AGORA2 Escherichia hermannii NBRC 105704: Folate metabolism
Organism: Escherichia hermannii NBRC 105704
30 reactions and 25 genes.

- chorismate + L-glutamine => 4-amino-4-deoxychorismate + L-glutamate in the cytosol. 4-amino-4-deoxychorismate synthase (EC 2.6.1.85), encoded by 1115512.3.2481_21.peg or 1115512.3.279_22.peg.
- 4-amino-4-deoxychorismate => 4-Aminobenzoate + H+ + Pyruvate in the cytosol. 4-aminobenzoate synthase (EC 4.1.3.38), encoded by 1115512.3.1758.peg.
- 2-Amino-4-hydroxy-6-hydroxymethyl-7,8-dihydropteridine + 4-Aminobenzoate => Dihydropteroate + H2O in the cytosol. dihydropteroate synthase (EC 2.5.1.15), encoded by g.24323.CDS.1091.
- ATP + Dihydropteroate + L-glutamate => ADP + 7,8-Dihydrofolate + H+ + phosphate in the cytosol. dihydrofolate synthase (EC 6.3.2.12), encoded by 1115512.3.750_11_19.peg.
- 7,8-Dihydrofolate + NADP+ <=> Folate + NADPH in the cytosol. dihydrofolate reductase (EC 1.5.1.3), encoded by g.24323.CDS.2269 or g.24323.CDS.1650.
- 7,8-Dihydrofolate + H+ + NADPH <=> NADP+ + 5,6,7,8-Tetrahydrofolate in the cytosol. Dihydrofolate Reductase (EC 1.5.1.3), encoded by 1115512.3.1278_12.peg.
- ATP + 4 L-glutamate + 5,6,7,8-Tetrahydrofolate => pentaglutamyl folate (THF) + ADP + 3 H2O + H+ + phosphate in the cytosol. Folylpolyglutamate Synthetase (EC 6.3.2.17), encoded by 1115512.3.peg.750.
- ATP + L-glutamate + 5,6,7,8-Tetrahydrofolate => ADP + H+ + phosphate + Tetrahydrofolyl-[Glu](2) in the cytosol. TetrahydrofolateL-glutamate gamma-ligase (ADP-forming) (EC 6.3.2.17), encoded by 1115512.3.750_11_19.peg.
- 5-Formiminotetrahydrofolate + L-glutamate <=> N-Formimidoyl-L-glutamate + H+ + 5,6,7,8-Tetrahydrofolate in the cytosol. Glutamate formiminotransferase (EC 2.1.2.5) @ Glutamate formyltransferase, encoded by g.24323.CDS.4185.
- Glycine + NAD+ + 5,6,7,8-Tetrahydrofolate => CO2 + 5,10-Methylenetetrahydrofolate + NADH + Ammonium in the cytosol. Glycine Cleavage System (EC 2.1.2.10), encoded by g.24323.CDS.409.
- 5-Methyltetrahydrofolate + NADP+ <=> 2 H+ + 5,10-Methylenetetrahydrofolate + NADPH in the cytosol. methylenetetrahydrofolate reductase NADPH2 (EC 1.5.1.20), encoded by g.24323.CDS.2676.
- 5,10-Methylenetetrahydrofolate + NADP+ <=> 5,10-Methenyltetrahydrofolate + NADPH in the cytosol. Methylenetetrahydrofolate Dehydrogenase (NADP) (EC 1.5.1.5), encoded by g.24323.CDS.2108 and g.24323.CDS.2108.
- 5-formyltetrahydrofolate(2-) + H+ <=> H2O + 5,10-Methenyltetrahydrofolate in the cytosol. aminomethyltransferase, encoded by g.24323.CDS.409.
- H2O + 5,10-Methenyltetrahydrofolate <=> 10-Formyltetrahydrofolate + H+ in the cytosol. Methenyltetrahydrofolate Cyclohydrolase (EC 3.5.4.9), encoded by g.24323.CDS.2108 and g.24323.CDS.2108.
- 10-Formyltetrahydrofolate + ATP + 4 L-glutamate => 10-formyltetrahydrofolate-[Glu](5) + ADP + 3 H2O + H+ + phosphate in the cytosol. Folylpolyglutamate Synthetase (10Fthf) (EC 6.3.2.17), encoded by g.24323.CDS.475 and g.24323.CDS.475.
- 10-Formyltetrahydrofolate + H2O => Formate + H+ + 5,6,7,8-Tetrahydrofolate in the cytosol. formyltetrahydrofolate deformylase (EC 3.5.1.10), encoded by g.24323.CDS.3452.
- 4-Aminobenzoate + 6-hydroxymethyl-dihydropterin pyrophosphate => Dihydropteroate + Diphosphate in the cytosol. dihydropteroate synthase (EC 2.5.1.15), encoded by 1115512.3.peg.1169.
- 2-Amino-4-hydroxy-6-hydroxymethyl-7,8-dihydropteridine diphosphate + 4-Aminobenzoate => Dihydropteroate + Diphosphate in the cytosol. dihydropteroate synthase (EC 2.5.1.15), encoded by 1115512.3.1169.peg.
- meso-2,6-Diaminoheptanedioate + H2O + NADP+ <=> H+ + L-2-Amino-6-oxopimelate + NADPH + Ammonium in the cytosol. Meso-diaminopimelate D-dehydrogenase (EC 1.4.1.16), encoded by 1115512.3.1426.peg.
- 7,8-dihydroneopterin 3-triphosphate(4-) + H2O => Dihydroneopterin monophosphate + H+ + Diphosphate in the cytosol. Dihydroneopterin triphosphate pyrophosphatase (EC 3.6.1.-), no gene assigned.
- Dihydroneopterin monophosphate + H2O => Dihydroneopterin + phosphate in the cytosol. Dihydroneopterin monophosphate dephosphorylase (EC 3.6.1.-), no gene assigned.
- Dihydroneopterin => 2-Amino-4-hydroxy-6-hydroxymethyl-7,8-dihydropteridine + glycolaldehyde in the cytosol. dihydroneopterin aldolase (EC 4.1.2.25), encoded by 1115512.3.3748_7.peg.
- 2-Amino-4-hydroxy-6-hydroxymethyl-7,8-dihydropteridine + ATP => 2-Amino-4-hydroxy-6-hydroxymethyl-7,8-dihydropteridine diphosphate + AMP + H+ in the cytosol. 2-amino-4-hydroxy-6-hydroxymethyldihydropteridine diphosphokinase (EC 2.7.6.3), encoded by 1115512.3.2865.peg.
- Dihydroneopterin => 6-hydroxymethyl dihydropterin + glycolaldehyde in the cytosol. dihydroneopterin aldolase (EC 4.1.2.25), encoded by 1115512.3.peg.3748.
- 6-hydroxymethyl dihydropterin + ATP => 6-hydroxymethyl-dihydropterin pyrophosphate + AMP + H+ in the cytosol. 6-hydroxymethyl-dihydropterin pyrophosphokinase (EC 2.7.6.3), encoded by 1115512.3.peg.2865.
- 5-formyltetrahydrofolate(2-) + ATP => ADP + 5,10-Methenyltetrahydrofolate + phosphate in the cytosol. 5-Formethyltetrahydrofolate Cyclo-Ligase (EC 6.3.3.2), encoded by g.24323.CDS.1321.
- GTP + H2O => Formamidopyrimidine nucleoside triphosphate in the cytosol. GTP 7, 8-8, 9-Dihydrolase (EC 3.5.4.16), encoded by g.24323.CDS.52 or g.24323.CDS.1192.
- Formamidopyrimidine nucleoside triphosphate + H2O => 2,5-Diaminopyrimidine nucleoside triphosphate + Formate + H+ in the cytosol. Formamidopyrimidine Nucleoside Triphosphate 7, 8-8, 9-Dihydrolase (EC 3.5.4.16), encoded by g.24323.CDS.52 or g.24323.CDS.1192.
- 2,5-Diaminopyrimidine nucleoside triphosphate => 2,5-Diamino-6-(5-triphosphoryl-3,4-trihydroxy-2-oxopentyl)- amino-4-oxopyrimidine in the cytosol. GTP 7, 8-8, 9-Dihydrolase (EC 3.5.4.16), encoded by g.24323.CDS.52 or g.24323.CDS.1192.
- 7,8-dihydroneopterin 3-triphosphate(4-) + H2O => 2,5-Diamino-6-(5-triphosphoryl-3,4-trihydroxy-2-oxopentyl)- amino-4-oxopyrimidine in the cytosol. 2-Amino-4-Hydroxy-6- (Erythro-1, 2, 3-Trihydroxypropyl) Dihydropteridine Triphosphate 7, 8-8, 9-Dihydrolase (EC 3.5.4.16), encoded by g.24323.CDS.52 or g.24323.CDS.1192.

Genes: 1115512.3.1758.peg, 1115512.3.2481_21.peg, 1115512.3.279_22.peg, 1115512.3.1426.peg, g.24323.CDS.2269, g.24323.CDS.1650, 1115512.3.1278_12.peg, 1115512.3.750_11_19.peg, 1115512.3.3748_7.peg, 1115512.3.peg.3748, g.24323.CDS.1091, 1115512.3.peg.1169, 1115512.3.1169.peg, g.24323.CDS.409, 1115512.3.peg.750, g.24323.CDS.475, g.24323.CDS.1321, g.24323.CDS.3452, g.24323.CDS.4185, 1115512.3.2865.peg, 1115512.3.peg.2865, g.24323.CDS.2676, g.24323.CDS.2108, g.24323.CDS.52, g.24323.CDS.1192